Circadian rhythm

Organism: Phoenix dactylifera
Source: Plant Reactome R-PDA-8933811; GO: circadian rhythm (GO:0007623)

Inferred computationally, by protein orthology, from the curated rice pathway; names of forms and residue numbers follow that pathway's proteins.

Steps (the source gives no order; links and order are inferred where one step's product is used by another):

(1) conversion of active PHYA into inactive PHYA
Inputs: Homologues of PrA (active)
Outputs: Homologues of PrA (inactive)
Takes place in: cytosol
Where:
  Homologues of PrA = any of PDK_30s751971g004, PDK_30s1173761g001
Leads to: step 3, step 2

(2) conversion of inactive PHYA into active PHYA
Inputs: Homologues of PrA (inactive)
Outputs: Homologues of PrA (active)
Takes place in: cytosol
Leads to: step 3, step 1

(3) translocation of PHYA from cytosol to nucleoplasm
Inputs: Homologues of PrA [cytosol]
Outputs: Homologues of PfrA [nucleoplasm]
Where:
  Homologues of PfrA = any of PDK_30s751971g004, PDK_30s1173761g001

(4) conversion of active PHYB into inactive PHYB
Inputs: Homologues of PrB (active)
Outputs: Homologues of PrB (inactive)
Takes place in: cytosol
Positive regulators: Far-red light
Where:
  Homologues of PrB = any of PDK_30s733391g001, PDK_30s665061g011
  Far-red light = photon
Leads to: step 6, step 5

(5) conversion of inactive PHYB into active PHYB
Inputs: Homologues of PrB (inactive)
Outputs: Homologues of PrB (active)
Takes place in: cytosol
Positive regulators: Red light
Inhibited by: Homologues of ELF3
Where:
  Red light = photon
  Homologues of ELF3 = any of PDK_30s759731g003, PDK_30s943091g001, PDK_30s1034281g001, PDK_30s703171g005
Leads to: step 6, step 4

(6) translocation of PHYB from cytosol to nucleoplasm
Inputs: Homologues of PrB [cytosol]
Outputs: Homologues of PfrB [nucleoplasm]
Where:
  Homologues of PfrB = any of PDK_30s733391g001, PDK_30s665061g011

(7) Expression of ELF3
Outputs: Homologues of ELF3
Takes place in: nucleoplasm
Leads to: step 8

(8) Expression of PRR95
Outputs: Homologues of PRR95
Takes place in: nucleoplasm
Inhibited by: Homologues of ELF3
Where:
  Homologues of PRR95 = any of PDK_30s680361g001, PDK_30s1053721g008, PDK_30s790371g001

(9) Expression of PRR1/TOC1
Outputs: PDK_30s868311g003
Takes place in: nucleoplasm
Positive regulators: Homologues of OsGI
Where:
  Homologues of OsGI = any of PDK_30s663661g003, PDK_30s1036951g001
Leads to: step 12

(10) Formation of FKF1:GI complex under blue light
Inputs: Homologues of FKF1 + Homologues of OsGI
Outputs: FKF1:GI
Takes place in: nucleoplasm
Catalysed by: Homologues of FKF1, blue light photoreceptor activity
Where:
  Homologues of FKF1 = any of PDK_30s722021g008, PDK_30s955521g003, PDK_30s827991g003
  FKF1:GI = complex of Homologues of FKF1, Homologues of OsGI
Leads to: step 12

(11) Stabilization of ZTL
Inputs: Homologues of FKF1 + Homologues of OsGI
Outputs: FKF1:GI
Takes place in: nucleoplasm
Catalysed by: Homologues of FKF1, blue light photoreceptor activity
Leads to: step 12

(12) ubiquitin mediated degradation of TOC1
Inputs: PDK_30s868311g003
Takes place in: nucleoplasm
Inhibited by: FKF1:GI

(13) Expression of PRR37/73
Outputs: 2 Homologues of PRR73
Takes place in: nucleoplasm
Where:
  Homologues of PRR73 = any of PDK_30s772301g001, PDK_30s679311g005

(14) ubiquitin mediated degradation of GI protein
Inputs: Homologues of OsGI
Takes place in: nucleoplasm
Inhibited by: COP1:ELF3
Where:
  COP1:ELF3 = complex of Ghost homologue of COP1, Homologues of ELF3

Participating genes (19): PDK_30s1034281g001, PDK_30s1036951g001, PDK_30s1053721g008, PDK_30s1173761g001, PDK_30s663661g003, PDK_30s665061g011, PDK_30s679311g005, PDK_30s680361g001, PDK_30s703171g005, PDK_30s722021g008, PDK_30s733391g001, PDK_30s751971g004, PDK_30s759731g003, PDK_30s772301g001, PDK_30s790371g001, PDK_30s827991g003, PDK_30s868311g003, PDK_30s943091g001, PDK_30s955521g003